Asparagine biosynthesis in Fusobacterium nucleatum sub nucleatum ATCC 25586

Genome GCF_003019295.1 (Fusobacteriota); 1 of 2 orthologous groups present.

- AsnA, Asparagine synthetase A (COG2502; EC 6.3.1.1): C7Y58_RS06930 (WP_005903470.1, 327 aa)
Not found in this genome: AsnB (COG0367)
